Organism: Candidatus Entotheonella factor. Proteins placed by automatic annotation (unreviewed entries).

Other members. Genes: efp (ETSY1_29060, W4LD32)

Pathway: polypeptide chain elongation (protein biosynthesis) in Candidatus Entotheonella factor.
